Organism: Sporisorium reilianum SRZ2. Proteins placed by automatic annotation (unreviewed entries).

Sub-pathway: L-leucine from 3-methyl-2-oxobutanoate
Step 2 of 4: 3-isopropylmalate dehydratase (EC 4.2.1.33). Genes: Leu1 (sr16620, E6ZVW5)
  (2R,3S)-3-isopropylmalate = (2S)-2-isopropylmalate [RHEA:32287]
Step 3 of 4: 3-isopropylmalate dehydrogenase (EC 1.1.1.85). Genes: sr16284 (E6ZS07)
  (2R,3S)-3-isopropylmalate + NAD(+) = 4-methyl-2-oxopentanoate + CO2 + NADH [RHEA:32271]

Pathway: L-leucine biosynthesis (amino-acid biosynthesis) in Sporisorium reilianum SRZ2.
